Siroheme biosynthesis in Buchnera aphidicola (Brachycaudus cardui)

Class: Porphyrin-containing compound metabolism. Proteins placed by automatic annotation (unreviewed entries).

Sub-pathway: precorrin-2 from uroporphyrinogen III
Step 1 of 1: uroporphyrinogen-III C-methyltransferase (EC 2.1.1.107); precorrin-2 dehydrogenase (EC 1.3.1.76); sirohydrochlorin ferrochelatase (EC 4.99.1.4). Genes: cobA (D9V67_02185, A0A4D6XTT7)
  uroporphyrinogen III + 2 S-adenosyl-L-methionine = precorrin-2 + 2 S-adenosyl-L-homocysteine + H(+) [RHEA:32459]
  precorrin-2 + NAD(+) = sirohydrochlorin + NADH + 2 H(+) [RHEA:15613]
  siroheme + 2 H(+) = sirohydrochlorin + Fe(2+) [RHEA:24360]
